ABC transporters - Reichenbachiella carrageenanivorans
KEGG pathway rcg02010
Organism: Reichenbachiella carrageenanivorans (Prokaryotes > Bacteria > Bacteroidota > Reichenbachiella)
The steps and any description are KEGG's general ones. This genome's genes are matched to them by orthology.
Class: Environmental Information Processing > Membrane transport

The ATP-binding cassette (ABC) transporters form one of the largest known protein families, and are widespread in bacteria, archaea, and eukaryotes. They couple ATP hydrolysis to active transport of a wide variety of substrates such as ions, sugars, lipids, sterols, peptides, proteins, and drugs. The structure of a prokaryotic ABC transporter usually consists of three components; typically two integral membrane proteins each having six transmembrane segments, two peripheral proteins that bind and hydrolyze ATP, and a periplasmic (or lipoprotein) substrate-binding protein. Many of the genes for the three components form operons as in fact observed in many bacterial and archaeal genomes. On the other hand, in a typical eukaryotic ABC transporter, the membrane spanning protein and the ATP-binding protein are fused, forming a multi-domain protein with the membrane-spanning domain (MSD) and the nucleotide-binding domain (NBD).

Interactions and regulation (reference wiring, genes placed by orthology)
- Nitrate/Nitrite/Cyanate is linked to the complex of N7E81_17320 [nrtD]/N7E81_17325 [nrtD] + N7E81_17315 [nrtB] + N7E81_17310 [nrtA] (relation type not given).
- Orthophosphoric monoester is linked to N7E81_05580 [phnD] (relation type not given).
- Lipopolysaccharide is linked to the complex of N7E81_08365 [wzt] + N7E81_08370 [wzm] (relation type not given).
- Molybdate is linked to the complex of N7E81_18860 [modF] + N7E81_07080 [modC] + modB + modA (relation type not given).
- Lipoprotein is linked to the complex of N7E81_03155 [lolD] + N7E81_06730 [lolC_E_F]/N7E81_12500 [lolC_E_F] (relation type not given).
- Lipopolysaccharide is linked to the complex of lptB + N7E81_10545 [lptG] + N7E81_10685 [lptF] (relation type not given).
- Phospholipid is linked to the complex of N7E81_02200 [mlaF] + N7E81_02195 [mlaE] + N7E81_13600 [mlaD] (relation type not given).
- Zinc cation/Manganese/Fe2+ is linked to the complex of N7E81_14460 [troB] + N7E81_14450 [troD] + N7E81_14455 [troC] + N7E81_14465 [troA] (relation type not given).
- D-Xylose is linked to N7E81_17195 [xylF] (relation type not given).

Genes
- N7E81_17310: ABC transporter substrate-binding protein [K15576]
- N7E81_17315: ABC transporter permease [K15577]
- N7E81_17320: ABC transporter ATP-binding protein [K15579]
- N7E81_17325: ABC transporter ATP-binding protein [K15579]
- modA (N7E81_07090): molybdate ABC transporter substrate-binding protein [K02020]
- modB (N7E81_07085): molybdate ABC transporter permease subunit [K02018]
- N7E81_07080: ABC transporter ATP-binding protein [K02017; EC 7.3.2.5]
- N7E81_18860: ATP-binding cassette domain-containing protein [K05776]
- N7E81_13600: MlaD family protein [K02067]
- N7E81_02195: ABC transporter permease [K02066]
- N7E81_02200: ATP-binding cassette domain-containing protein [K02065]
- N7E81_17195: substrate-binding domain-containing protein [K10543]
- N7E81_05580: phosphate/phosphite/phosphonate ABC transporter substrate-binding protein [K02044]
- N7E81_14465: zinc ABC transporter substrate-binding protein [K11707]
- N7E81_14455: metal ABC transporter permease [K11708]
- N7E81_14450: metal ABC transporter permease [K11709]
- N7E81_14460: metal ABC transporter ATP-binding protein [K11710; EC 7.2.2.5]
- N7E81_08370: ABC transporter permease [K09690]
- N7E81_08365: ABC transporter ATP-binding protein [K09691; EC 7.5.2.14]
- N7E81_06730: FtsX-like permease family protein [K09808]
- N7E81_12500: ABC transporter permease [K09808]
- N7E81_03155: ABC transporter ATP-binding protein [K09810; EC 7.6.2.-]
- N7E81_10685: LptF/LptG family permease [K07091]
- N7E81_10545: LptF/LptG family permease [K11720]
- lptB (N7E81_03350): LPS export ABC transporter ATP-binding protein [K06861; EC 7.5.2.5]
- N7E81_03115: permease-like cell division protein FtsX [K09811]
- N7E81_11570: ATP-binding cassette domain-containing protein [K09812]
- N7E81_03010: ABC transporter ATP-binding protein/permease [K18889]
- N7E81_06115: ABC transporter ATP-binding protein/permease [K18890]
- N7E81_00335: cyclic peptide export ABC transporter [K06160]
- N7E81_15200: cyclic peptide export ABC transporter [K06160]
